Glutathione metabolism - Amborella trichopoda
KEGG pathway atr00480
Organism: Amborella trichopoda (Eukaryotes > Plants > Basal angiosperms > Amborella family)
Genes are placed on KEGG's reference pathway by orthology. The organism may not use every step.
Class: Metabolism > Metabolism of other amino acids

Glutathione biosynthesis, glutamate => glutathione (module M00118, complete in this genome)
(1) L-Glutamate => gamma-L-Glutamyl-L-cysteine. ATP + L-Glutamate + L-Cysteine <=> ADP + Orthophosphate + gamma-L-Glutamyl-L-cysteine (R00894, EC 6.3.2.2). Catalysed by glutamate---cysteine ligase: 18423035, GSH1 (18441563).
(2) gamma-L-Glutamyl-L-cysteine => Glutathione. ATP + gamma-L-Glutamyl-L-cysteine + Glycine <=> ADP + Orthophosphate + Glutathione (R00497, EC 6.3.2.3). Catalysed by glutathione synthase: GSH2 (18440643).

Further reactions
* gamma-L-Glutamyl-L-cysteine => L-Cysteine + 5-Oxoproline. gamma-L-Glutamyl-L-cysteine <=> 5-Oxoproline + L-Cysteine (R02743, EC 4.3.2.9). Catalysed by gamma-glutamylcyclotransferase, plant: 18433775, 18440759, 18446481.
* 5-Oxoproline => L-Glutamate. ATP + 5-Oxoproline + 2 H2O <=> ADP + Orthophosphate + L-Glutamate (R00251, EC 3.5.2.9). Catalysed by 5-oxoprolinase (ATP-hydrolysing): 18435963, 18435964.
* NADPH + Glutathione disulfide => NADP+ + Glutathione. 2 Glutathione + NADP+ <=> Glutathione disulfide + NADPH + H+ (R00115, EC 1.8.1.7). Catalysed by glutathione reductase (NADPH): GR (18429513), 18447241.
* Glutathione => Glutathione disulfide. Hydrogen peroxide + 2 Glutathione <=> Glutathione disulfide + 2 H2O (R00274, EC 1.11.1.9). Catalysed by glutathione peroxidase: 18423045, 18437778, 18448532.
* Glutathione => Cys-Gly + L-Glutamate. Glutathione + H2O <=> Cys-Gly + L-Glutamate (R00494, EC 3.4.19.13). Catalysed by gamma-glutamyltranspeptidase / glutathione hydrolase / leukotriene-C4 hydrolase: 110006827, 18422328, 18424696, 18426737, 18429076, 18429077, 18429078, 18429079, 18429081, 18441506, 18443333, 18443372.
* Cys-Gly => Glycine + L-Cysteine. Cys-Gly + H2O <=> L-Cysteine + Glycine (R00899, EC 3.4.11.1, 3.4.11.2). Catalysed by leucyl aminopeptidase: LAP1 (18447069); aminopeptidase N: 18422841.
* Glutathione <=> Glutathione disulfide. Dehydroascorbate + 2 Glutathione <=> Glutathione disulfide + Ascorbate (R01108, EC 1.8.5.1). Catalysed by glutathione dehydrogenase/transferase: 18422040, 18434119.
* Glutathione + L-Amino acid => (5-L-Glutamyl)-L-amino acid + Cys-Gly. Glutathione + L-Amino acid <=> Cys-Gly + (5-L-Glutamyl)-L-amino acid (R01262, EC 2.3.2.2). Catalysed by gamma-glutamyltranspeptidase / glutathione hydrolase / leukotriene-C4 hydrolase: 110006827, 18422328, 18424696, 18426737, 18429076, 18429077, 18429078, 18429079, 18429081, 18441506, 18443333, 18443372.
* (5-L-Glutamyl)-L-amino acid <=> 5-Oxoproline + L-Amino acid (R03749, EC 4.3.2.9). Catalysed by gamma-glutamylcyclotransferase, plant: 18433775, 18440759, 18446481.
* RX + Glutathione => R-S-Glutathione. RX + Glutathione <=> Halide + R-S-Glutathione (R03522, EC 2.5.1.18). Catalysed by glutathione S-transferase: 105421873, 110006371, 110007666, 18422206, 18422207, 18422209, 18422212, GSTT1 (18422896), 18423574, 18423576, 18423759, 18424498, 18424499, 18424501, 18424727, 18424728, 18425185, 18425645, 18427055, 18427256, 18430269, 18430270, 18438985, 18438986, 18438987, 18438989, 18438995, 18438999, 18439787, 18442435, 18442537, 18443270, ATGSTF13 (18445327), 18445328, 18445330, 18445332, 18445400; glutathione dehydrogenase/transferase: 18422040, 18434119.
* R-S-Glutathione => R-S-Cysteinylglycine + L-Glutamate. R-S-Glutathione + H2O <=> R-S-Cysteinylglycine + L-Glutamate (R03916, EC 2.3.2.2). Catalysed by gamma-glutamyltranspeptidase / glutathione hydrolase / leukotriene-C4 hydrolase: 110006827, 18422328, 18424696, 18426737, 18429076, 18429077, 18429078, 18429079, 18429081, 18441506, 18443333, 18443372.
* R-S-Cysteinylglycine => S-Substituted L-cysteine + Glycine. R-S-Cysteinylglycine + H2O <=> S-Substituted L-cysteine + Glycine (R04951, EC 3.4.11.1, 3.4.11.2). Catalysed by leucyl aminopeptidase: LAP1; aminopeptidase N: 18422841.
* Glutathione => Glutathione disulfide. 2 Glutathione + ROOH <=> Glutathione disulfide + H2O + ROH (R12578, EC 1.11.1.27). Catalysed by peroxiredoxin 6: PER1 (18430056).
* Tryparedoxin => Tryparedoxin disulfide. 2'-Deoxyribonucleoside diphosphate + Tryparedoxin disulfide + H2O <=> Ribonucleoside diphosphate + Tryparedoxin (R08363, EC 1.17.4.1). Catalysed by ribonucleoside-diphosphate reductase subunit M1: 18436844; ribonucleoside-diphosphate reductase subunit M2: TSO2 (18438090), RNR2A (18440599).
* Trypanothione => Trypanothione disulfide. 2'-Deoxyribonucleoside diphosphate + Trypanothione disulfide + H2O <=> Ribonucleoside diphosphate + Trypanothione (R08364, EC 1.17.4.1). Catalysed by ribonucleoside-diphosphate reductase subunit M1: 18436844; ribonucleoside-diphosphate reductase subunit M2: TSO2, RNR2A.
* NADP+ => NADPH. Isocitrate + NADP+ <=> 2-Oxoglutarate + CO2 + NADPH + H+ (R00267, EC 1.1.1.42). Catalysed by isocitrate dehydrogenase: 18430862, 18448410.
* NADP+ => NADPH. 6-Phospho-D-gluconate + NADP+ <=> D-Ribulose 5-phosphate + CO2 + NADPH + H+ (R01528, EC 1.1.1.44). Catalysed by 6-phosphogluconate dehydrogenase: 18439361, 18446226, 18447571.
* NADP+ => NADPH. beta-D-Glucose 6-phosphate + NADP+ <=> D-Glucono-1,5-lactone 6-phosphate + NADPH + H+ (R02736, EC 1.1.1.363, 1.1.1.49). Catalysed by glucose-6-phosphate 1-dehydrogenase: G6PD4 (18431405), 18434504, 18441884, 18446086.
* Ascorbate => Dehydroascorbate. Ascorbate + Hydrogen peroxide <=> Dehydroascorbate + 2 H2O (R00644, EC 1.11.1.11). Catalysed by L-ascorbate peroxidase: 18423687, APX6 (18431875), 18436903, APX3 (18446589).
* L-Ornithine => Putrescine. L-Ornithine <=> Putrescine + CO2 (R00670, EC 4.1.1.17). Catalysed by ornithine decarboxylase: 18424207.
* Putrescine => Spermidine. S-Adenosylmethioninamine + Putrescine <=> 5'-Methylthioadenosine + Spermidine (R01920, EC 2.5.1.16). Catalysed by spermidine synthase: 18434105, 18434106, 18440320, 18447476.
* Cadaverine => Aminopropylcadaverine. S-Adenosylmethioninamine + Cadaverine <=> 5'-Methylthioadenosine + Aminopropylcadaverine (R08359, EC 2.5.1.16). Catalysed by spermidine synthase: 18434105, 18434106, 18440320, 18447476.

Modules complete in this genome
* Glutathione biosynthesis, glutamate => glutathione (M00118)
